Organism: Brassica napus
Source: MapMan bin assignment (PLAZA 5.0)

Genes assigned to this bin (2):
- C09p23850
- A09p19030

MapMan bin: RNA processing > organelle machinery > RNA modification > C-to-U RNA editing > PPR-type RNA editing factor activities > RNA editing factor (PGN)
Identifier: 16.11.3.3.4.64
Parent bin: RNA processing > organelle machinery > RNA modification > C-to-U RNA editing > PPR-type RNA editing factor activities
